Pyruvate metabolism in Sphingobacterium daejeonense
Subsystem of 371142.5 (emmamglass/ProbioticsAndWomensHealth), a genome-scale metabolic model of Sphingobacterium daejeonense. It holds 13 reactions and 20 genes.
The model file names no subsystems; reactions are grouped by the subsystem or pathway that their identifiers have in BiGG, VMH, KEGG or MetaCyc, so a group may be only a fragment of its pathway.
Gene identifiers with a prefix, such as sdj:NCTC13534_01912, appear to be sequence matches in KEGG and can belong to other species.

1. Glyoxalase Ii, EC 3.1.2.6
   (R)-S-Lactoylglutathione + H2O <=> GSH + D-Lactate + H+  (cytosol)
   Genes: smiz:4412673_03918 or sdj:NCTC13534_01912 or mzh:Mzhil_1040 or ppn:Palpr_0624 or stp:Strop_1162

2. (R)-S-Lactoylglutathione methylglyoxal-lyase (isomerizing), EC 4.4.1.5
   (R)-S-Lactoylglutathione <=> 2-Oxopropanal + GSH  (cytosol)
   Genes: nbv:T478_0753 or cben:EG339_23595 or ntd:EGO55_05095 or cmr:Cycma_2627 or gsr:GS3922_09705

3. D-Lactate Dehydrogenase, EC 1.1.1.28
   NAD + D-Lactate <=> NADH + Pyruvate + H+  (cytosol)
   Genes: mgos:DIU38_002675

4. L-Lactate Dehydrogenase (Ferricytochrome), EC 1.1.2.3
   L-Lactate + 2 Cytochrome c3+ <=> Pyruvate + 2 H+ + 2 Cytochrome c2+  (cytosol)
   Genes: sdj:NCTC13534_04827

5. Pyruvate:Ubiquinone Oxidoreductase, EC 1.2.5.1
   Ferricytochrome b1 + H2O + Pyruvate <=> Ferrocytochrome b1 + CO2 + Acetate + 2 H+  (cytosol)
   Genes: sdj:NCTC13534_03425

6. ATP:acetate adenylyltransferase, EC 6.2.1.1
   ATP + Acetate => Acetyl adenylate + PPi  (cytosol)
   Genes: sdj:NCTC13534_00607

7. Acetyl Adenylate:Coa Acetyltransferase, EC 6.2.1.1
   CoA + Acetyl adenylate <=> AMP + Acetyl-CoA + H+  (cytosol)
   Genes: sdj:NCTC13534_00607

8. Acetyl-CoA hydrolase, EC 3.1.2.1
   H2O + Acetyl-CoA => Acetate + CoA + H+  (cytosol)
   Genes: lby:Lbys_1257

9. NTP:pyruvate O2-phosphotransferase, EC 2.7.1.40
   NTP + Pyruvate <=> NDP + Phosphoenolpyruvate + H+  (cytosol)
   Genes: sdj:NCTC13534_04816

10. Phosphoenolpyruvate Carboxylase, EC 4.1.1.31
   H2O + CO2 + Phosphoenolpyruvate <=> Phosphate + Oxaloacetate + H+  (cytosol)
   Genes: sdj:NCTC13534_04282

11. (S)-Malate:(acceptor) oxidoreductase, EC 1.1.5.4
   L-Malate + FAD <=> Oxaloacetate + FADH2  (cytosol)
   Genes: sdj:NCTC13534_02559

12. Malate Dehydrogenase (Oxaloacetate Decarboxylating) (Nadp+), EC 1.1.1.40
   NADP + L-Malate <=> NADPH + CO2 + Pyruvate  (cytosol)
   Genes: sdj:NCTC13534_00487

13. Acylphosphatase, EC 3.6.1.7
   Acetylphosphate + H2O => Phosphate + Acetate + H+  (cytosol)
   Genes: sdj:NCTC13534_04974